Tricarboxylic acid cycle in Thermaerobacter marianensis DSM 12885

Class: Carbohydrate metabolism. Proteins placed by automatic annotation (unreviewed entries).

Sub-pathway: isocitrate from oxaloacetate
Step 1 of 2: citrate synthase (unknown stereospecificity) (EC 2.3.3.16); citrate (Si)-synthase (EC 2.3.3.1). Genes: Tmar_2000 (E6SJ58), Tmar_1299 (E6SLW3)
  oxaloacetate + acetyl-CoA + H2O = citrate + CoA + H(+) [RHEA:16845]
Step 2 of 2: aconitate hydratase (EC 4.2.1.3). Genes: Tmar_1686 (E6SHK0)
  citrate = D-threo-isocitrate [RHEA:10336]

Sub-pathway: succinate from succinyl-CoA (ligase route)
Step 1 of 1: succinate--CoA ligase (ADP-forming) (EC 6.2.1.5); succinate--CoA ligase (GDP-forming) (EC 6.2.1.4). Genes: sucD (Tmar_1265, E6SLS9), sucC (Tmar_1266, E6SLT0)
  succinate + ATP + CoA = succinyl-CoA + ADP + phosphate [RHEA:17661]
  GTP + succinate + CoA = succinyl-CoA + GDP + phosphate [RHEA:22120]

Sub-pathway: fumarate from succinate (eukaryal route)
Step 1 of 1: succinate dehydrogenase (EC 1.3.5.1). Genes: Tmar_0120 (E6SL43)
  a quinone + succinate = fumarate + a quinol [RHEA:40523]

Sub-pathway: (S)-malate from fumarate
Step 1 of 1: fumarate hydratase (EC 4.2.1.2). Genes: fumC (Tmar_1655, E6SHA0)
  (S)-malate = fumarate + H2O [RHEA:12460]
